Lipoate biosynthesis in Empedobacter falsenii 1681-1

Genome GCF_013488205.1 (Bacteroidota); 3 of 3 orthologous groups present.

- LipA, Lipoate synthase (COG0320; EC 2.8.1.8): FH779_RS13320 (WP_180905058.1, 289 aa)
  [[Fe-S] cluster scaffold protein carrying a second [4Fe-4S](2+) cluster] + N(6)-octanoyl-L-lysyl-[protein] + 2 oxidized [2Fe-2S]-[ferredoxin] + 2 S-adenosyl-L-methionine + 4 H(+) = [[Fe-S] cluster scaffold protein] + N(6)-[(R)-dihydrolipoyl]-L-lysyl-[protein] + 4 Fe(3+) + 2 hydrogen sulfide + 2 5'-deoxyadenosine + 2 L-methionine + 2 reduced [2Fe-2S]-[ferredoxin]
- LipB, Lipoate-protein ligase B (COG0321; EC 2.3.1.181): FH779_RS07675 (WP_038330431.1, 237 aa)
  octanoyl-[ACP] + L-lysyl-[protein] = N(6)-octanoyl-L-lysyl-[protein] + holo-[ACP] + H(+)
- LplA, Lipoate-protein ligase A (COG0095; EC 6.3.1.20): FH779_RS09635 (WP_180904507.1, 328 aa)
  L-lysyl-[lipoyl-carrier protein] + (R)-lipoate + ATP = N(6)-[(R)-lipoyl]-L-lysyl-[lipoyl-carrier protein] + AMP + diphosphate + H(+)
